DTDP-L-rhamnose biosynthesis in Bifidobacterium bombi DSM 19703

Class: Carbohydrate biosynthesis. Proteins placed by automatic annotation (unreviewed entries).

Other members. Genes: BBOMB_1260 (A0A086BPI8)
